Pathway: Thiamine metabolism - Levilactobacillus koreensis
KEGG pathway lko00730
Organism: Levilactobacillus koreensis (Prokaryotes > Bacteria > Bacilli > Levilactobacillus)
Projected from a reference pathway through KEGG orthologs, so not all of it need apply to this organism.
Class: Metabolism > Metabolism of cofactors and vitamins

Thiamine salvage pathway, HMP/HET => TMP (module M00899, complete in this genome):
Step 1: 5-(2-Hydroxyethyl)-4-methylthiazole => 4-Methyl-5-(2-phosphooxyethyl)thiazole. ATP + 5-(2-Hydroxyethyl)-4-methylthiazole <=> ADP + 4-Methyl-5-(2-phosphooxyethyl)thiazole (R04448, EC 2.7.1.50). Catalysed by hydroxyethylthiazole kinase: ABN16_07065.
Step 2: New starting compound: 4-Amino-5-hydroxymethyl-2-methylpyrimidine => 4-Amino-2-methyl-5-(phosphooxymethyl)pyrimidine. ATP + 4-Amino-5-hydroxymethyl-2-methylpyrimidine <=> ADP + 4-Amino-2-methyl-5-(phosphooxymethyl)pyrimidine (R03471, EC 2.7.1.49). Catalysed by hydroxymethylpyrimidine/phosphomethylpyrimidine kinase: ABN16_08495, ABN16_07070.
Step 3: 4-Amino-2-methyl-5-(phosphooxymethyl)pyrimidine => 4-Amino-5-hydroxymethyl-2-methylpyrimidine diphosphate. ATP + 4-Amino-2-methyl-5-(phosphooxymethyl)pyrimidine <=> ADP + 4-Amino-5-hydroxymethyl-2-methylpyrimidine diphosphate (R04509, EC 2.7.4.7). Catalysed by hydroxymethylpyrimidine/phosphomethylpyrimidine kinase: ABN16_08495, ABN16_07070.
Step 4: 4-Amino-5-hydroxymethyl-2-methylpyrimidine diphosphate + 4-Methyl-5-(2-phosphooxyethyl)thiazole => Thiamin monophosphate. 4-Amino-5-hydroxymethyl-2-methylpyrimidine diphosphate + 4-Methyl-5-(2-phosphooxyethyl)thiazole <=> Diphosphate + Thiamin monophosphate (R03223, EC 2.5.1.3). Catalysed by thiamine-phosphate pyrophosphorylase: ABN16_07075.

Further reactions:
- Adenylyl-[sulfur-carrier protein] => Thiocarboxy-[sulfur-carrier protein]. [Enzyme]-S-sulfanylcysteine + Adenylyl-[sulfur-carrier protein] + Reduced acceptor <=> AMP + Thiocarboxy-[sulfur-carrier protein] + [Enzyme]-cysteine + Acceptor (R07461, EC 2.8.1.4). Catalysed by tRNA uracil 4-sulfurtransferase: ABN16_00800.
- 4-Amino-5-hydroxymethyl-2-methylpyrimidine diphosphate + 2-(2-Carboxy-4-methylthiazol-5-yl)ethyl phosphate => Thiamin monophosphate. 4-Amino-5-hydroxymethyl-2-methylpyrimidine diphosphate + 2-(2-Carboxy-4-methylthiazol-5-yl)ethyl phosphate <=> Thiamin monophosphate + Diphosphate + CO2 (R10712, EC 2.5.1.3). Catalysed by thiamine-phosphate pyrophosphorylase: ABN16_07075.
- Thiamin monophosphate => Thiamine. Thiamin monophosphate + H2O <=> Thiamine + Orthophosphate (R02135, EC 3.1.3.100). Catalysed by ribosome biogenesis GTPase / thiamine phosphate phosphatase: ABN16_13315, ABN16_01720.
- Thiamine => Thiamin diphosphate. ATP + Thiamine <=> AMP + Thiamin diphosphate (R00619, EC 2.7.6.2). Catalysed by thiamine pyrophosphokinase: ABN16_13305.
- Thiamin diphosphate => Thiamin monophosphate. Thiamin diphosphate + H2O <=> Thiamin monophosphate + Orthophosphate (R00615, EC 3.6.1.-). Catalysed by ribosome biogenesis GTPase / thiamine phosphate phosphatase: ABN16_13315, ABN16_01720.
- Thiamin diphosphate => Thiamin triphosphate. Thiamin diphosphate + ADP <=> Thiamin triphosphate + AMP (R11319, EC 2.7.4.3). Catalysed by adenylate kinase: ABN16_09980.
- Thiamine => 4-Amino-5-hydroxymethyl-2-methylpyrimidine + 5-(2-Hydroxyethyl)-4-methylthiazole. Thiamine + H2O <=> 4-Amino-5-hydroxymethyl-2-methylpyrimidine + 5-(2-Hydroxyethyl)-4-methylthiazole + H+ (R02133, EC 3.5.99.2). Catalysed by thiaminase (transcriptional activator TenA): ABN16_08950.
- 4-Amino-5-aminomethyl-2-methylpyrimidine => 4-Amino-5-hydroxymethyl-2-methylpyrimidine. 4-Amino-5-aminomethyl-2-methylpyrimidine + H2O <=> 4-Amino-5-hydroxymethyl-2-methylpyrimidine + Ammonia (R09993, EC 3.5.99.2). Catalysed by thiaminase (transcriptional activator TenA): ABN16_08950.
- [Enzyme]-cysteine + L-Cysteine => [Enzyme]-S-sulfanylcysteine. [Enzyme]-cysteine + L-Cysteine <=> [Enzyme]-S-sulfanylcysteine + L-Alanine (R07460, EC 2.8.1.7). Catalysed by cysteine desulfurase: ABN16_00805, ABN16_11360.

Compounds on the reference map, across all species:
NAD+; Pyridoxal phosphate; Pyruvate; Glycine; Thiamin diphosphate; L-Tyrosine; L-Cysteine; D-Glyceraldehyde 3-phosphate; Thiamine; Thiamin monophosphate; 4-Amino-5-hydroxymethyl-2-methylpyrimidine; Thiamine acetic acid; Thiamin triphosphate; Aminoimidazole ribotide; 5-(2-Hydroxyethyl)-4-methylthiazole; 4-Methyl-5-(2-phosphooxyethyl)thiazole; 4-Amino-2-methyl-5-(phosphooxymethyl)pyrimidine; 4-Amino-5-hydroxymethyl-2-methylpyrimidine diphosphate; Thiamine aldehyde; 1-Deoxy-D-xylulose 5-phosphate; Iminoglycine; Sulfur-carrier protein; [Enzyme]-cysteine; [Enzyme]-S-sulfanylcysteine; Adenylyl-[sulfur-carrier protein]; Thiocarboxy-[sulfur-carrier protein]; N-Formyl-4-amino-5-aminomethyl-2-methylpyrimidine; 2-[(2R,5Z)-2-Carboxy-4-methylthiazol-5(2H)-ylidene]ethyl phosphate; 2-(2-Carboxy-4-methylthiazol-5-yl)ethyl phosphate; 4-Amino-5-aminomethyl-2-methylpyrimidine; ADP-5-ethyl-4-methylthiazole-2-carboxylate

Modules complete in this genome:
- Thiamine salvage pathway, HMP/HET => TMP (M00899)

Related pathways:
- Glycolysis / Gluconeogenesis; Purine metabolism; Glycine, serine and threonine metabolism; Cysteine and methionine metabolism
